Peptidoglycan biosynthesis - Corynebacterium anserum
KEGG pathway cans00550
Organism: Corynebacterium anserum (Prokaryotes > Bacteria > Actinomycetota > Corynebacterium)
The steps and any description are KEGG's general ones. This genome's genes are matched to them by orthology.
Class: Metabolism > Glycan biosynthesis and metabolism

Peptidoglycan is a macromolecule made of long aminosugar strands cross-linked by short peptides. It forms the cell wall in bacteria surrounding the cytoplasmic membrane. The glycan strands are typically comprised of repeating N-acetylglucosamine (GlcNAc) and N-acetylmuramic acid (MurNAc) disaccharides. Each MurNAc is linked to a peptide of three to five amino acid residues. Disaccharide subunits are first assembled on the cytoplasmic side of the bacterial membrane on a polyisoprenoid anchor (lipid I and II). Polymerization of disaccharide subunits by transglycosylases and cross-linking of glycan strands by transpeptidases occur on the other side of the membrane. Bacterial cell wall biosynthesis inhibitors form a major class of antibiotics.

## Reactions
- UDP-N-acetyl-alpha-D-glucosamine => UDP-N-acetyl-3-(1-carboxyvinyl)-D-glucosamine. Phosphoenolpyruvate + UDP-N-acetyl-alpha-D-glucosamine <=> UDP-N-acetyl-3-(1-carboxyvinyl)-D-glucosamine + Orthophosphate (R00660, EC 2.5.1.7). Catalysed by UDP-N-acetylglucosamine 1-carboxyvinyltransferase: murA (GP473_01895).
- UDP-N-acetyl-3-(1-carboxyvinyl)-D-glucosamine => UDP-N-acetylmuramate. UDP-N-acetylmuramate + NAD+ <=> UDP-N-acetyl-3-(1-carboxyvinyl)-D-glucosamine + NADH + H+ (R03191, EC 1.3.1.98). Catalysed by UDP-N-acetylmuramate dehydrogenase: GP473_08325.
- UDP-N-acetylmuramate => UDP-N-acetylmuramoyl-L-alanine. ATP + UDP-N-acetylmuramate + L-Alanine <=> ADP + Orthophosphate + UDP-N-acetylmuramoyl-L-alanine (R03193, EC 6.3.2.8). Catalysed by UDP-N-acetylmuramate--alanine ligase: GP473_03450.
- UDP-N-acetylmuramoyl-L-alanine => UDP-N-acetylmuramoyl-L-alanyl-D-glutamate. ATP + UDP-N-acetylmuramoyl-L-alanine + D-Glutamate <=> ADP + Orthophosphate + UDP-N-acetylmuramoyl-L-alanyl-D-glutamate (R02783, EC 6.3.2.9). Catalysed by UDP-N-acetylmuramoylalanine--D-glutamate ligase: GP473_03435.
- UDP-N-acetylmuramoyl-L-alanyl-gamma-D-glutamyl-L-lysine + D-Alanyl-D-alanine => UDPMurNAc(oyl-L-Ala-D-gamma-Glu-L-Lys-D-Ala-D-Ala). ATP + UDP-N-acetylmuramoyl-L-alanyl-gamma-D-glutamyl-L-lysine + D-Alanyl-D-alanine <=> ADP + Orthophosphate + UDPMurNAc(oyl-L-Ala-D-gamma-Glu-L-Lys-D-Ala-D-Ala) (R04573, EC 6.3.2.10). Catalysed by UDP-N-acetylmuramoyl-tripeptide--D-alanyl-D-alanine ligase: murF (GP473_03425).
- UDPMurNAc(oyl-L-Ala-D-gamma-Glu-L-Lys-D-Ala-D-Ala) + di-trans,poly-cis-Undecaprenyl phosphate => MurAc(oyl-L-Ala-D-gamma-Glu-L-Lys-D-Ala-D-Ala)-diphospho-undecaprenol. UDPMurNAc(oyl-L-Ala-D-gamma-Glu-L-Lys-D-Ala-D-Ala) + di-trans,poly-cis-Undecaprenyl phosphate <=> UMP + MurAc(oyl-L-Ala-D-gamma-Glu-L-Lys-D-Ala-D-Ala)-diphospho-undecaprenol (R05629, EC 2.7.8.13). Catalysed by phospho-N-acetylmuramoyl-pentapeptide-transferase: GP473_03430.
- MurAc(oyl-L-Ala-D-gamma-Glu-L-Lys-D-Ala-D-Ala)-diphospho-undecaprenol => Undecaprenyl-diphospho-N-acetylmuramoyl-(N-acetylglucosamine)-L-alanyl-gamma-D-glutamyl-L-lysyl-D-alanyl-D-alanine. MurAc(oyl-L-Ala-D-gamma-Glu-L-Lys-D-Ala-D-Ala)-diphospho-undecaprenol + UDP-N-acetyl-alpha-D-glucosamine <=> Undecaprenyl-diphospho-N-acetylmuramoyl-(N-acetylglucosamine)-L-alanyl-gamma-D-glutamyl-L-lysyl-D-alanyl-D-alanine + UDP (R05662, EC 2.4.1.227). Catalysed by UDP-N-acetylglucosamine--N-acetylmuramyl-(pentapeptide) pyrophosphoryl-undecaprenol N-acetylglucosamine transferase: murG (GP473_03445).
- Undecaprenyl-diphospho-N-acetylmuramoyl-(N-acetylglucosamine)-L-alanyl-gamma-D-glutamyl-L-lysyl-D-alanyl-D-alanine => Undecaprenyl-diphospho-N-acetylmuramoyl-(N-acetylglucosamine)-L-alanyl-D-isoglutaminyl-L-lysyl-D-alanyl-D-alanine. ATP + Undecaprenyl-diphospho-N-acetylmuramoyl-(N-acetylglucosamine)-L-alanyl-gamma-D-glutamyl-L-lysyl-D-alanyl-D-alanine + Ammonia <=> ADP + Orthophosphate + Undecaprenyl-diphospho-N-acetylmuramoyl-(N-acetylglucosamine)-L-alanyl-D-isoglutaminyl-L-lysyl-D-alanyl-D-alanine (R05030, EC 6.3.5.13). Catalysed by lipid II isoglutaminyl synthase (glutamine-hydrolysing): GP473_08840; lipid II isoglutaminyl synthase (glutamine-hydrolysing): GP473_08835.
- UDP-N-acetylmuramoyl-L-alanyl-D-glutamate => UDP-N-acetylmuramoyl-L-alanyl-gamma-D-glutamyl-meso-2,6-diaminopimelate. ATP + UDP-N-acetylmuramoyl-L-alanyl-D-glutamate + meso-2,6-Diaminoheptanedioate <=> ADP + Orthophosphate + UDP-N-acetylmuramoyl-L-alanyl-gamma-D-glutamyl-meso-2,6-diaminopimelate (R02788, EC 6.3.2.13). Catalysed by UDP-N-acetylmuramoyl-L-alanyl-D-glutamate--2,6-diaminopimelate ligase: GP473_03420.
- UDP-N-acetylmuramoyl-L-alanyl-gamma-D-glutamyl-meso-2,6-diaminopimelate + D-Alanyl-D-alanine => UDP-N-acetylmuramoyl-L-alanyl-D-glutamyl-6-carboxy-L-lysyl-D-alanyl-D-alanine. ATP + UDP-N-acetylmuramoyl-L-alanyl-gamma-D-glutamyl-meso-2,6-diaminopimelate + D-Alanyl-D-alanine <=> ADP + Orthophosphate + UDP-N-acetylmuramoyl-L-alanyl-D-glutamyl-6-carboxy-L-lysyl-D-alanyl-D-alanine (R04617, EC 6.3.2.10). Catalysed by UDP-N-acetylmuramoyl-tripeptide--D-alanyl-D-alanine ligase: murF.
- UDP-N-acetylmuramoyl-L-alanyl-D-glutamyl-6-carboxy-L-lysyl-D-alanyl-D-alanine + di-trans,poly-cis-Undecaprenyl phosphate => Undecaprenyl-diphospho-N-acetylmuramoyl-L-alanyl-D-glutamyl-meso-2,6-diaminopimeloyl-D-alanyl-D-alanine. UDP-N-acetylmuramoyl-L-alanyl-D-glutamyl-6-carboxy-L-lysyl-D-alanyl-D-alanine + di-trans,poly-cis-Undecaprenyl phosphate <=> UMP + Undecaprenyl-diphospho-N-acetylmuramoyl-L-alanyl-D-glutamyl-meso-2,6-diaminopimeloyl-D-alanyl-D-alanine (R05630, EC 2.7.8.13). Catalysed by phospho-N-acetylmuramoyl-pentapeptide-transferase: GP473_03430.
- Undecaprenyl-diphospho-N-acetylmuramoyl-L-alanyl-D-glutamyl-meso-2,6-diaminopimeloyl-D-alanyl-D-alanine => Undecaprenyl-diphospho-N-acetylmuramoyl-(N-acetylglucosamine)-L-alanyl-D-glutamyl-meso-2,6-diaminopimeloyl-D-alanyl-D-alanine. Undecaprenyl-diphospho-N-acetylmuramoyl-L-alanyl-D-glutamyl-meso-2,6-diaminopimeloyl-D-alanyl-D-alanine + UDP-N-acetyl-alpha-D-glucosamine <=> Undecaprenyl-diphospho-N-acetylmuramoyl-(N-acetylglucosamine)-L-alanyl-D-glutamyl-meso-2,6-diaminopimeloyl-D-alanyl-D-alanine + UDP (R05032, EC 2.4.1.227). Catalysed by UDP-N-acetylglucosamine--N-acetylmuramyl-(pentapeptide) pyrophosphoryl-undecaprenol N-acetylglucosamine transferase: murG.
- UDP-N-acetyl-3-(1-carboxyvinyl)-D-glucosamine => UDP-N-acetylmuramate. UDP-N-acetylmuramate + NADP+ <=> UDP-N-acetyl-3-(1-carboxyvinyl)-D-glucosamine + NADPH + H+ (R03192, EC 1.3.1.98). Catalysed by UDP-N-acetylmuramate dehydrogenase: GP473_08325.
- D-Alanine <=> D-Alanyl-D-alanine. ATP + 2 D-Alanine <=> ADP + Orthophosphate + D-Alanyl-D-alanine (R01150, EC 6.3.2.4). Catalysed by D-alanine-D-alanine ligase: GP473_05635.
- trans,trans-Farnesyl diphosphate => di-trans,poly-cis-Undecaprenyl diphosphate. trans,trans-Farnesyl diphosphate + 8 Isopentenyl diphosphate <=> di-trans,poly-cis-Undecaprenyl diphosphate + 8 Diphosphate (R06447, EC 2.5.1.31). Catalysed by undecaprenyl diphosphate synthase: GP473_02960.
- di-trans,poly-cis-Undecaprenyl diphosphate => di-trans,poly-cis-Undecaprenyl phosphate. di-trans,poly-cis-Undecaprenyl diphosphate + H2O <=> di-trans,poly-cis-Undecaprenyl phosphate + Orthophosphate (R05627, EC 3.6.1.27). Catalysed by undecaprenyl-diphosphatase: GP473_04335.

## Other genes on the map
- GP473_00165: cell division protein FtsW [K03588; EC 2.4.99.28]
- GP473_03440: cell division protein FtsW [K03588; EC 2.4.99.28]
- GP473_03415: penicillin-binding protein 2 [K03587; EC 3.4.16.4]
- GP473_00160: penicillin-binding protein 2 [K05364]
- dacB (GP473_01355): D-alanyl-D-alanine carboxypeptidase/D-alanyl-D-alanine-endopeptidase [K07259; EC 3.4.16.4, 3.4.21.-]
